Organism: Malus domestica
Source: MapMan bin assignment (PLAZA 5.0)

Genes assigned to this bin (2):
- MD16G1099600
- MD13G1098600

MapMan bin: Protein biosynthesis > translation initiation > mRNA loading > mRNA unwinding factor (eIF4B)
Identifier: 17.4.2.2
Parent bin: Protein biosynthesis > translation initiation > mRNA loading
